Tetrahydrofolate biosynthesis in Novispirillum itersonii

Class: Cofactor biosynthesis. Proteins placed by automatic annotation (unreviewed entries).

Sub-pathway: 2-amino-4-hydroxy-6-hydroxymethyl-7,8-dihydropteridine diphosphate from 7,8-dihydroneopterin triphosphate
Step 3 of 4: dihydroneopterin aldolase (EC 4.1.2.25). Genes: FHS48_002187 (A0A7W9ZHJ0)
  7,8-dihydroneopterin = 6-hydroxymethyl-7,8-dihydropterin + glycolaldehyde [RHEA:10540]

Sub-pathway: 7,8-dihydrofolate from 2-amino-4-hydroxy-6-hydroxymethyl-7,8-dihydropteridine diphosphate and 4-aminobenzoate
Step 2 of 2: tetrahydrofolate synthase (EC 6.3.2.17); dihydrofolate synthase (EC 6.3.2.12). Genes: FHS48_001306 (A0A7X0DLC9)
  (6S)-5,6,7,8-tetrahydrofolyl-(gamma-L-Glu)(n) + L-glutamate + ATP = (6S)-5,6,7,8-tetrahydrofolyl-(gamma-L-Glu)(n+1) + ADP + phosphate + H(+) [RHEA:10580]
  7,8-dihydropteroate + L-glutamate + ATP = 7,8-dihydrofolate + ADP + phosphate + H(+) [RHEA:23584]
  10-formyltetrahydrofolyl-(gamma-L-Glu)(n) + L-glutamate + ATP = 10-formyltetrahydrofolyl-(gamma-L-Glu)(n+1) + ADP + phosphate + H(+) [RHEA:51904]
  (6R)-5,10-methylenetetrahydrofolyl-(gamma-L-Glu)(n) + L-glutamate + ATP = (6R)-5,10-methylenetetrahydrofolyl-(gamma-L-Glu)(n+1) + ADP + phosphate + H(+) [RHEA:51912]

Sub-pathway: 5,6,7,8-tetrahydrofolate from 7,8-dihydrofolate
Step 1 of 1: dihydrofolate reductase (EC 1.5.1.3). Genes: FHS48_003046 (A0A7X0DN39)
  (6S)-5,6,7,8-tetrahydrofolate + NADP(+) = 7,8-dihydrofolate + NADPH + H(+) [RHEA:15009]

Not placed at a step:
Other members. Genes: FHS48_001517 (A0A7X0DNC8)
